Protein processing in endoplasmic reticulum - Leishmania donovani
KEGG pathway ldo04141
Organism: Leishmania donovani (Eukaryotes > Protists > Euglenozoa > Kinetoplasts)
Genes are placed on KEGG's reference pathway by orthology. The organism may not use every step.
Class: Genetic Information Processing > Folding, sorting and degradation

The endoplasmic reticulum (ER) is a subcellular organelle where proteins are folded with the help of lumenal chaperones. Newly synthesized peptides enter the ER via the sec61 pore and are glycosylated. Correctly folded proteins are packaged into transport vesicles that shuttle them to the Golgi complex. Misfolded proteins are retained within the ER lumen in complex with molecular chaperones. Proteins that are terminally misfolded bind to BiP and are directed toward degradation through the proteasome in a process called ER-associated degradation (ERAD). Accumulation of misfolded proteins in the ER causes ER stress and activates a signaling pathway called the unfolded protein response (UPR). In certain severe situations, however, the protective mechanisms activated by the UPR are not sufficient to restore normal ER function and cells die by apoptosis.

[Interactions and regulation (reference wiring, genes placed by orthology)]
- LDBPK_320050 [SEC13]/LDBPK_111140 [SEC31]/LDBPK_111150 [SEC31] binds LDBPK_366710 [SEC23]/LDBPK_251380 [SEC24] and LDBPK_050030 [SAR1].
- LDBPK_251320 [NPLOC4] binds LDBPK_361420 [VCP] and LDBPK_366780 [UFD1].

[Genes]
- LDBPK_111050: pretranslocation protein, alpha subunit, putative [K10956]
- LDBPK_251050: protein transport protein Sec61 gamma subunit, putative [K07342]
- LDBPK_354700: hypothetical protein [K09540]
- LDBPK_351160: oligosaccharyl transferase-like protein [K07151; EC 2.4.99.18]
- LDBPK_282350: hypothetical protein [K01228; EC 3.2.1.106]
- LDBPK_281310: glucose-regulated protein 78, putative [K09490; EC 5.6.1.10]
- LDBPK_141410: hypothetical protein [K09523]
- LDBPK_180090: alpha glucosidase II subunit, putative [K05546; EC 3.2.1.207]
- LDBPK_260970: hypothetical protein [K08288]
- LDBPK_312670: calreticulin, putative [K08057]
- LDBPK_130560: lectin, putative [K10080]
- LDBPK_050030: ras-like small GTPases, putative [K07953; EC 3.6.5.-]
- LDBPK_320050: protein transport protein Sec13, putative [K14004]
- LDBPK_111140: protein transport protein Sec31, putative [K14005]
- LDBPK_111150: protein transport protein Sec31, putative [K14005]
- LDBPK_366710: protein transport protein Sec23-like protein [K14006]
- LDBPK_251380: protein transport protein Sec24C, putative [K14007]
- LDBPK_292230: hypothetical protein [K11718; EC 2.4.1.-]
- LDBPK_260630: protein disulfide isomerase, putative [K09584; EC 5.3.4.1]
- LDBPK_341960: hypothetical protein [K09584; EC 5.3.4.1]
- LDBPK_220130: hypothetical protein [K13249]
- LDBPK_331900: hypothetical protein [K13989]
- LDBPK_190120: hypothetical protein [K13989]
- LDBPK_361420: Transitional endoplasmic reticulum ATPase, putative [K13525]
- LDBPK_251320: hypothetical protein [K14015]
- LDBPK_366780: ubiquitin fusion degradation protein, putative [K14016]
- LDBPK_283000: heat-shock protein hsp70, putative [K03283]
- LDBPK_283040: heat shock protein 70, putative [K03283]
- LDBPK_261220: heat shock protein 70-related protein [K03283]
- LDBPK_210550: DnaJ protein, putative [K09503]
- LDBPK_272350: heat shock protein DNAJ, putative [K09503]
- LDBPK_362230: hypothetical protein [K09518]
- LDBPK_330360: heat shock protein 83-1 [K04079]
- LDBPK_330370: heat shock protein 83-1 [K04079]
- LDBPK_330350: heat shock protein 83-1 [K04079]
- LDBPK_292560: heat shock protein 20, putative [K13993]
- LDBPK_366280: hypothetical protein [K13719; EC 3.1.2.-]
- LDBPK_241970: hypothetical protein [K14018]
- LDBPK_303350: UV excision repair RAD23-like protein [K10839]
- LDBPK_360590: ubiquitin-like protein, putative [K04523]
- LDBPK_030960: elongation initiation factor 2 alpha subunit, putative [K03237]
- LDBPK_340950: ubiquitin-conjugating enzyme E2, putative [K04554; EC 2.3.2.23]
- LDBPK_151460: hypothetical protein [K10601; EC 2.3.2.27]
- LDBPK_351310: ubiquitin-conjugating enzyme E2, putative [K06689; EC 2.3.2.23]
- LDBPK_210040: ring-box protein 1, putative [K03868; EC 2.3.2.32]
- LDBPK_241680: ring-box protein, putative [K03868; EC 2.3.2.32]
- LDBPK_111200: S-phase kinase-associated protein, putative [K03094]

[Compounds on the reference map, across all species]
Calcium cation; (Glc)3 (GlcNAc)2 (Man)9 (Asn)1; (Glc)1 (GlcNAc)2 (Man)9 (Asn)1; (GlcNAc)2 (Man)9 (Asn)1; (GlcNAc)2 (Man)5 (Asn)1; (GlcNAc)2 (Man)8 (Asn)1

[Related pathways]
- N-Glycan biosynthesis; Proteasome; Protein export
